Fe-Mo cofactor biosynthesis in Methanosarcina mazei Go1

Class: Cofactor biosynthesis. Proteins placed by automatic annotation (unreviewed entries).

Other members. Genes: syrB (MM_3240, Q8PS45), nifB (MM_0759, Q8PYU2), nifB (MM_0757, Q8PYU4), nifE (MM_0724, Q8PYX5)
